Cytoskeleton organisation > microtubular network > microtubule Tubulin heterodimer formation
Utricularia gibba, MapMan bin assignment (PLAZA 5.0)

Identifier: 20.1.2
Parent bin: Cytoskeleton organisation > microtubular network
Child terms with annotated genes: Cytoskeleton organisation > microtubular network > microtubule Tubulin heterodimer formation > gamma-Tubulin Ring Complex (gamma-TuRC) (8); Cytoskeleton organisation > microtubular network > microtubule Tubulin heterodimer formation > Augmin gamma-Tubulin Ring Complex recruiting complex (10); Cytoskeleton organisation > microtubular network > microtubule Tubulin heterodimer formation > CCT-interacting tubulin folding cofactor (PLP3) (1)

Cytoskeleton organisation > microtubular network > microtubule Tubulin heterodimer formation > gamma-Tubulin Ring Complex (gamma-TuRC) (8):
- unitig_0.g528
- unitig_0.g724
- unitig_21.g20311
- unitig_21.g20312
- unitig_22.g6621
- unitig_32.g10658
- unitig_37.g12012
- unitig_8.g4945

Cytoskeleton organisation > microtubular network > microtubule Tubulin heterodimer formation > Augmin gamma-Tubulin Ring Complex recruiting complex (10):
unitig_744.g24404, unitig_744.g24365, unitig_748.g8415, unitig_0.g926, unitig_61.g26200, unitig_21.g20482, unitig_37.g12142, unitig_0.g969, unitig_748.g7226, unitig_746.g26892

Cytoskeleton organisation > microtubular network > microtubule Tubulin heterodimer formation > CCT-interacting tubulin folding cofactor (PLP3) (1):
unitig_52.g17472
